# tetrapyrrole synthesis > urogen III methylase;tetrapyrrole synthesis > GSA

Organism: Chlamydomonas reinhardtii
Source: MapMan bin assignment (MapMan 3, JGI v5.5)

Genes assigned to this bin (2):
- CHLRE_09g396401v5 (uncharacterized protein)
- CHLRE_12g538650v5 (uncharacterized protein)

Parent bin: tetrapyrrole synthesis > urogen III methylase;tetrapyrrole synthesis
